Glycerophospholipid metabolism in Saezia sanguinis

Class: Membrane lipid metabolism. Proteins placed by automatic annotation (unreviewed entries).

Member: glycerol-3-phosphate dehydrogenase [NAD(P)(+)] (EC 1.1.1.94); glycerol-3-phosphate dehydrogenase (NAD(+)) (EC 1.1.1.8). Genes: gpsA (CUZ56_02712, A0A433SA55)
  sn-glycerol 3-phosphate + NAD(+) = dihydroxyacetone phosphate + NADH + H(+) [RHEA:11092]
  sn-glycerol 3-phosphate + NADP(+) = dihydroxyacetone phosphate + NADPH + H(+) [RHEA:11096]
